UDP-alpha-D-glucuronate biosynthesis in Marinobacter antarcticus

Class: Nucleotide-sugar biosynthesis. Proteins placed by automatic annotation (unreviewed entries).

Sub-pathway: UDP-alpha-D-glucuronate from UDP-alpha-D-glucose
Step 1 of 1: UDP-glucose 6-dehydrogenase (EC 1.1.1.22). Genes: SAMN05216369_2070 (A0A1M6SIN8)
  UDP-alpha-D-glucose + 2 NAD(+) + H2O = UDP-alpha-D-glucuronate + 2 NADH + 3 H(+) [RHEA:23596]
